A KEGG organism pathway
Organism: Staphylococcus ursi (Prokaryotes > Bacteria > Bacilli > Staphylococcus)
Derived from the reference map by orthology, which does not show that the pathway is active here.
Only part of this genome's gene assignments is listed here.

## Reactions
- 5,10-Methylenetetrahydrofolate <=> 5,10-Methenyltetrahydrofolate. 5,10-Methylenetetrahydrofolate + NADP+ <=> 5,10-Methenyltetrahydrofolate + NADPH (R01220, EC 1.5.1.5). Catalysed by methylenetetrahydrofolate dehydrogenase (NADP+) / methenyltetrahydrofolate cyclohydrolase: folD (GZH82_03850).
- 5,10-Methenyltetrahydrofolate <=> 10-Formyltetrahydrofolate. 5,10-Methenyltetrahydrofolate + H2O <=> 10-Formyltetrahydrofolate + H+ (R01655, EC 3.5.4.9). Catalysed by methylenetetrahydrofolate dehydrogenase (NADP+) / methenyltetrahydrofolate cyclohydrolase: folD.
- Choline => Betaine aldehyde. Choline + Acceptor <=> Betaine aldehyde + Reduced acceptor (R01025, EC 1.1.99.1). Catalysed by choline dehydrogenase: betA (GZH82_01950).
- Tetrahydrofolate <=> 5,10-Methylenetetrahydrofolate. [Protein]-S8-aminomethyldihydrolipoyllysine + Tetrahydrofolate <=> Dihydrolipoylprotein + 5,10-Methylenetetrahydrofolate + Ammonia (R04125, EC 2.1.2.10). Catalysed by glycine cleavage system T protein (aminomethyltransferase): gcvT (GZH82_07275).
- 5,10-Methenyltetrahydrofolate => Folinic acid. Folinic acid <=> 5,10-Methenyltetrahydrofolate + H2O (R02300, EC 2.1.2.10). Catalysed by glycine cleavage system T protein (aminomethyltransferase): gcvT.

## Other genes on the map
- lpdA (GZH82_04015): dihydrolipoyl dehydrogenase [K00382; EC 1.8.1.4]
- gcvH (GZH82_10775): glycine cleavage system H protein [K02437]

The pathway described above: One carbon pool by folate - Staphylococcus ursi
KEGG pathway surs00670
Class: Metabolism > Metabolism of cofactors and vitamins
